One subsystem of EMBL GEMs Endozoicomonas atrinae WP70, a genome-scale metabolic model of Endozoicomonas atrinae WP70: 27 reactions and 26 genes.
The model file names no subsystems; reactions are grouped by the subsystem or pathway that their identifiers have in BiGG, VMH, KEGG or MetaCyc, so a group may be only a fragment of its pathway.

1. 4-aminobutyrate transaminase, EC 2.6.1.19
   4-Aminobutanoate + 2-Oxoglutarate -> L-Glutamate + Succinic semialdehyde  (cytosol)
   Genes: WP_066014841.1

2. N-acetylglutamate synthase, EC 2.3.1.1
   Acetyl-CoA + L-Glutamate -> N-Acetyl-L-glutamate + CoA + H+  (cytosol)
   Genes: WP_066014004.1 or WP_066014284.1

3. Acetylglutamate kinase, EC 2.7.2.8
   N-Acetyl-L-glutamate + ATP -> N-Acetyl-L-glutamyl 5-phosphate + ADP  (cytosol)
   Genes: WP_066015764.1

4. N-acetyl-g-glutamyl-phosphate reductase, EC 1.2.1.38
   N-Acetyl-L-glutamate 5-semialdehyde + NADP+ + Phosphate <-> N-Acetyl-L-glutamyl 5-phosphate + H+ + NADPH  (cytosol)
   Genes: WP_066015320.1

5. Acetylornithine transaminase, EC 2.6.1.11
   N2-Acetyl-L-ornithine + 2-Oxoglutarate <-> N-Acetyl-L-glutamate 5-semialdehyde + L-Glutamate  (cytosol)
   Genes: WP_066014059.1 or WP_066014841.1

6. Glutamate 5-kinase, EC 2.7.2.11
   ATP + L-Glutamate -> ADP + L-Glutamate 5-phosphate  (cytosol)
   Genes: WP_066014156.1

7. Glutamate-5-semialdehyde dehydrogenase, EC 1.2.1.41
   L-Glutamate 5-phosphate + H+ + NADPH -> L-Glutamate 5-semialdehyde + NADP+ + Phosphate  (cytosol)
   Genes: WP_066013323.1

8. L-glutamate 5-semialdehyde dehydratase (spontaneous)
   L-Glutamate 5-semialdehyde -> 1-Pyrroline-5-carboxylate + H+ + H2O  (cytosol)
   Genes: none (spontaneous)

9. 1-pyrroline-5-carboxylate dehydrogenase, EC 1.5.1.12
   1-Pyrroline-5-carboxylate + 2 H2O + NAD+ -> L-Glutamate + H+ + NADH  (cytosol)
   Genes: WP_066015313.1

10. Pyrroline-5-carboxylate reductase, EC 1.5.1.2
   1-Pyrroline-5-carboxylate + 2 H+ + NADPH -> NADP+ + L-Proline  (cytosol)
   Genes: WP_066016786.1

11. Proline dehydrogenase, EC 1.5.99.8
   FAD + L-Proline -> 1-Pyrroline-5-carboxylate + FADH2 + H+  (cytosol)
   Genes: WP_066015313.1

12. Succinate-semialdehyde dehydrogenase (NAD), EC 1.2.1.24
   H2O + NAD+ + Succinic semialdehyde -> 2 H+ + NADH + Succinate  (cytosol)
   Genes: WP_066017851.1

13. Succinate-semialdehyde dehydrogenase (NADP), EC 1.2.1.79
   H2O + NADP+ + Succinic semialdehyde -> 2 H+ + NADPH + Succinate  (cytosol)
   Genes: WP_066017851.1

14. Acetylornithine deacetylase, EC 3.5.1.16
   N2-Acetyl-L-ornithine + H2O -> Acetate + Ornithine  (cytosol)
   Genes: WP_066014283.1

15. Ornithine carbamoyltransferase, EC 2.1.3.3
   Carbamoyl phosphate + Ornithine <-> L-Citrulline + H+ + Phosphate  (cytosol)
   Genes: WP_066013970.1 or WP_066016267.1

16. Argininosuccinate synthase, EC 6.3.4.5
   L-Aspartate + ATP + L-Citrulline -> AMP + N(omega)-(L-Arginino)succinate + H+ + Diphosphate  (cytosol)
   Genes: WP_066014193.1 or WP_066016637.1

17. Argininosuccinate lyase, EC 4.3.2.1
   N(omega)-(L-Arginino)succinate <-> L-Arginine + Fumarate  (cytosol)
   Genes: WP_066016187.1

18. Arginine succinyltransferase, EC 2.3.1.109
   L-Arginine + Succinyl-CoA -> CoA + H+ + N2-Succinyl-L-arginine  (cytosol)
   Genes: WP_066014049.1

19. Succinylarginine dihydrolase, EC 3.5.3.23
   2 H+ + 2 H2O + N2-Succinyl-L-arginine -> CO2 + 2 Ammonium + N2-Succinyl-L-ornithine  (cytosol)
   Genes: WP_066014048.1

20. Succinylornithine transaminase, EC 2.6.1.81
   2-Oxoglutarate + N2-Succinyl-L-ornithine -> L-Glutamate + N2-Succinyl-L-glutamate 5-semialdehyde  (cytosol)
   Genes: WP_066014048.1 or WP_066014059.1

21. Succinylglutamic semialdehyde dehydrogenase, EC 1.2.1.71
   H2O + NAD+ + N2-Succinyl-L-glutamate 5-semialdehyde -> 2 H+ + NADH + N2-Succinyl-L-glutamate  (cytosol)
   Genes: WP_066014073.1

22. Succinylglutamate desuccinylase, EC 3.5.1.96
   H2O + N2-Succinyl-L-glutamate -> L-Glutamate + Succinate  (cytosol)

23. Ornithine transaminase, EC 2.6.1.13
   2-Oxoglutarate + Ornithine -> L-Glutamate + L-Glutamate 5-semialdehyde  (cytosol)
   Genes: WP_066014841.1

24. Agmatinase, EC 3.5.3.11
   Agmatine + H2O -> Putrescine + Urea  (cytosol)
   Genes: WP_066015400.1 or WP_066015795.1

25. Putrescine Transaminase, EC 2.6.1.82
   2-Oxoglutarate + Putrescine -> 4-Aminobutanal + L-Glutamate  (cytosol)
   Genes: WP_066014841.1

26. Aminopeptidase (pro-gly)
   H2O + L-Prolinylglycine -> Glycine + L-Proline  (cytosol)
   Genes: WP_066014321.1 or WP_066014463.1

27. Carbamoyl-phosphate synthase (glutamine-hydrolysing), EC 6.3.5.5
   2 ATP + L-Glutamine + H2O + Bicarbonate -> 2 ADP + Carbamoyl phosphate + L-Glutamate + 2 H+ + Phosphate  (cytosol)
   Genes: WP_066015831.1 or WP_066015832.1 or (WP_066015831.1 and WP_066015832.1)

Genes: WP_066014841.1, WP_066015764.1, WP_066014004.1, WP_066014284.1, WP_066014283.1, WP_066014059.1, WP_066015400.1, WP_066015795.1, WP_066015320.1, WP_066014321.1, WP_066014463.1, WP_066016187.1, WP_066014193.1, WP_066016637.1, WP_066014049.1, WP_066015831.1, WP_066015832.1, WP_066013323.1, WP_066014156.1, WP_066013970.1, WP_066016267.1, WP_066015313.1, WP_066016786.1, WP_066014048.1, WP_066014073.1, WP_066017851.1

Subsystem: Arginine and proline metabolism